Clusters of the STRING functional association network
Organism: Nicotiana tabacum

SWR1-complex protein 5/Craniofacial development protein 1/2: LOC107771558, LOC107778225, LOC107780775, LOC107786127, LOC107795508, LOC107832146
SWR1-complex protein 5/Craniofacial development protein 1/2: LOC107768313, LOC107774782, LOC107788256, LOC107808900, LOC107817870
SWR1-complex protein 5/Craniofacial development protein 1/2: LOC107765548, LOC107771018, LOC107783244, LOC107784533, LOC107785106, LOC107786184, LOC107787443, LOC107796605, LOC107819909, LOC107821952, LOC107828118, LOC107829536, LOC107830627
SWR1-complex protein 5/Craniofacial development protein 1/2: LOC107784533, LOC107786184, LOC107796605, LOC107819909, LOC107830627
Mixed, incl. Allergen V5/Tpx-1-related, conserved site, and Response regulator B-type, plant: LOC107768379, LOC107768384, LOC107768382, LOC107768378, LOC107776251, LOC107777571, LOC107782060, LOC107786205, LOC107788905, LOC107792236, LOC107794273, LOC107796657, LOC107797036, LOC107798617, LOC107798618, LOC107799202, LOC107799534, LOC107802757, LOC107805246, LOC107806685, LOC107807556, LOC107807833, LOC107807848, LOC107808770, LOC107812179, LOC107827910, LOC107830487, PERX_TOBAC
Mixed, incl. Allergen V5/Tpx-1-related, conserved site, and DnaJ C terminal domain: LOC107768382, LOC107768378, LOC107777571, LOC107782060, LOC107786205, LOC107788905, LOC107794273, LOC107796657, LOC107797036, LOC107798617, LOC107798618, LOC107799202, LOC107799534, LOC107802757, LOC107807848, LOC107812179, LOC107827910, LOC107830487, PERX_TOBAC
Mixed, incl. Allergen V5/Tpx-1-related, conserved site, and Response regulator B-type, plant: LOC107768378, LOC107788905, LOC107794273, LOC107796657, LOC107798618, LOC107807848, LOC107812179, LOC107827910, LOC107830487, PERX_TOBAC
Mixed, incl. Pyrrolidone carboxylic acid, and Heat shock protein Hsp90, N-terminal: LOC107788905, LOC107794273, LOC107796657, LOC107807848, PERX_TOBAC
Uncharacterized: LOC107783397, LOC107818382, LOC107826499, LOC107826826, LOC107830716
Mixed, incl. MATH/TRAF domain, and WD repeat-containing protein 89: LOC107759071, LOC107759557, LOC107760185, LOC107766921, LOC107767150, LOC107769322, LOC107769522, LOC107771270, LOC107772426, LOC107773020, LOC107774190, LOC107776613, LOC107777399, LOC107778858, LOC107782179, LOC107783072, LOC107783047, LOC107786599, LOC107787639, LOC107788456, LOC107788455, LOC107790945, LOC107795601, LOC107797847, LOC107805985, LOC107812473, LOC107815267, LOC107816786, LOC107816787, LOC107817307, LOC107818383, LOC107819228, LOC107820779, LOC107821850, LOC107822313, LOC107822560, LOC107825190, LOC107828924, LOC107829316, LOC107831791
Mixed, incl. MATH/TRAF domain, and WD repeat-containing protein 89: LOC107759071, LOC107759557, LOC107760185, LOC107766921, LOC107767150, LOC107769322, LOC107769522, LOC107771270, LOC107772426, LOC107773020, LOC107774190, LOC107776613, LOC107777399, LOC107778858, LOC107782179, LOC107783072, LOC107783047, LOC107786599, LOC107787639, LOC107788456, LOC107788455, LOC107790945, LOC107797847, LOC107805985, LOC107812473, LOC107816786, LOC107816787, LOC107817307, LOC107819228, LOC107820779, LOC107821850, LOC107822560, LOC107825190, LOC107829316, LOC107831791
Mixed, incl. MATH/TRAF domain, and WD repeat-containing protein 89: LOC107759071, LOC107759557, LOC107760185, LOC107766921, LOC107767150, LOC107769522, LOC107771270, LOC107772426, LOC107773020, LOC107774190, LOC107776613, LOC107777399, LOC107778858, LOC107782179, LOC107783072, LOC107783047, LOC107786599, LOC107787639, LOC107788456, LOC107788455, LOC107797847, LOC107805985, LOC107812473, LOC107816786, LOC107816787, LOC107819228, LOC107820779, LOC107821850, LOC107822560, LOC107829316
Mixed, incl. BTB/POZ domain containing protein At1g01640-like, and MATH/TRAF domain: LOC107759071, LOC107759557, LOC107760185, LOC107767150, LOC107776613, LOC107777399, LOC107778858, LOC107782179, LOC107788456, LOC107805985, LOC107812473, LOC107816786, LOC107816787, LOC107820779, LOC107821850, LOC107822560, LOC107829316
WD repeat-containing protein 89, and Meprin and TRAF homology: LOC107766921, LOC107769522, LOC107772426, LOC107783072, LOC107786599, LOC107787639, LOC107788455
Mixed, incl. Domain of unknown function DUF6469, and RNA-binding protein 48: LOC107759780, LOC107764257, LOC107773543, LOC107775015, LOC107780443, LOC107782542, LOC107783339, LOC107787289, LOC107790975, LOC107795028, LOC107801171, LOC107802227, LOC107806510, LOC107819214, LOC107820255, LOC107824608, LOC107825510
Mixed, incl. RNA-binding protein 48, and Domain of unknown function DUF6469: LOC107759780, LOC107764257, LOC107782542, LOC107783339, LOC107787289, LOC107790975, LOC107795028, LOC107801171, LOC107806510, LOC107819214, LOC107820255, LOC107825510
Mixed, incl. RNA-binding protein 48, and Root UVB sensitive family: LOC107759780, LOC107764257, LOC107782542, LOC107801171, LOC107819214, LOC107820255, LOC107825510
DnaJ C terminal domain, and Allergen V5/Tpx-1-related, conserved site: LOC107782060, LOC107786205, LOC107797036, LOC107798617, LOC107799202, LOC107799534, LOC107802757
Mixed, incl. BTB/POZ domain-containing protein AtSIBP1-like, and Receptor-like serine/threonine-protein kinase At4g25390-like: LOC107764396, LOC107765251, LOC107766290, LOC107767942, LOC107770886, LOC107780824, LOC107788115, LOC107794195, LOC107798122, LOC107803151, LOC107808835, LOC107814841, LOC107821053, LOC107821446, LOC107821608, LOC107828238, LOC107832590
Mixed, incl. BTB/POZ domain-containing protein AtSIBP1-like, and Receptor-like serine/threonine-protein kinase At4g25390-like: LOC107764396, LOC107765251, LOC107766290, LOC107767942, LOC107770886, LOC107788115, LOC107798122, LOC107803151, LOC107814841, LOC107821053, LOC107828238
BTB/POZ domain-containing protein AtSIBP1-like, and Receptor-like serine/threonine-protein kinase At4g25390-like: LOC107764396, LOC107765251, LOC107766290, LOC107803151, LOC107821053, LOC107828238
Mannan endo-1,4-beta-mannosidase-like, and Beta-glucuronidase activity: LOC107760432, LOC107761831, LOC107762081, LOC107769331, LOC107769274, LOC107777521, LOC107777847, LOC107777916, LOC107779555, LOC107782459, LOC107783846, LOC107787973, LOC107789624, LOC107792185, LOC107798119, LOC107799043, LOC107803827, LOC107805978, LOC107807635, LOC107810100, LOC107813165, LOC107813759, LOC107817877, LOC107822146, LOC107823285, LOC107824377, LOC107827511, LOC107828335, LOC107830348, LOC107830895, LOC107831024, LOC107832071
Mannan endo-1,4-beta-mannosidase-like, and Beta-glucuronidase activity: LOC107760432, LOC107761831, LOC107769331, LOC107769274, LOC107777521, LOC107777847, LOC107777916, LOC107779555, LOC107783846, LOC107787973, LOC107789624, LOC107792185, LOC107798119, LOC107799043, LOC107803827, LOC107807635, LOC107810100, LOC107813165, LOC107813759, LOC107822146, LOC107823285, LOC107827511, LOC107828335, LOC107830348, LOC107830895, LOC107831024, LOC107832071
Mannan endo-1,4-beta-mannosidase-like, and Beta-glucuronidase activity: LOC107760432, LOC107761831, LOC107769274, LOC107777521, LOC107777916, LOC107779555, LOC107783846, LOC107792185, LOC107798119, LOC107799043, LOC107803827, LOC107807635, LOC107810100, LOC107813165, LOC107823285, LOC107827511, LOC107828335, LOC107830348, LOC107830895, LOC107831024, LOC107832071
Beta-glucuronidase activity, and Mannan endo-1,4-beta-mannosidase-like: LOC107760432, LOC107769274, LOC107792185, LOC107807635, LOC107810100, LOC107813165, LOC107827511, LOC107828335, LOC107830348, LOC107832071
Mannan endo-1,4-beta-mannosidase-like, and Glycosyl hydrolase family 79, N-terminal domain: LOC107777916, LOC107783846, LOC107798119, LOC107799043, LOC107823285, LOC107830895, LOC107831024
Mixed, incl. Mannan endo-1,4-beta-mannosidase-like: LOC107779953, LOC107793110, LOC107794417, LOC107810263, LOC107810264
Mostly uncharacterized, incl. Cyclin-dependent kinase 11/PITSLRE, catalytic domain, and SAP30-binding protein: NtCDKG2, LOC107759036, LOC107759747, LOC107760470, LOC107761459, LOC107764400, LOC107764288, LOC107765334, LOC107765747, LOC107766887, LOC107766986, LOC107767331, LOC107768093, LOC107769362, LOC107770829, LOC107771224, LOC107772531, LOC107774426, LOC107775369, LOC107777958, LOC107781874, LOC107785812, LOC107786701, LOC107786879, LOC107794712, LOC107795656, LOC107795919, LOC107796258, LOC107796704, LOC107797321, LOC107798575, LOC107799995, LOC107801776, LOC107802743, LOC107803236, LOC107803489, LOC107804423, LOC107806553, LOC107807697, LOC107808388, LOC107809888, LOC107810212, LOC107810349, LOC107813141, LOC107814563, LOC107817252, LOC107817685, LOC107820065, LOC107821772, LOC107823416, LOC107823415, LOC107824899, LOC107826481, LOC107827277, LOC107828134
Mostly uncharacterized, incl. Cyclin-dependent kinase 11/PITSLRE, catalytic domain, and SAP30-binding protein: NtCDKG2, LOC107759036, LOC107759747, LOC107760470, LOC107761459, LOC107764288, LOC107765747, LOC107766887, LOC107767331, LOC107768093, LOC107769362, LOC107770829, LOC107771224, LOC107772531, LOC107775369, LOC107785812, LOC107786701, LOC107786879, LOC107794712, LOC107795656, LOC107795919, LOC107796258, LOC107796704, LOC107798575, LOC107799995, LOC107801776, LOC107802743, LOC107803236, LOC107803489, LOC107804423, LOC107806553, LOC107807697, LOC107808388, LOC107809888, LOC107810212, LOC107810349, LOC107813141, LOC107814563, LOC107817252, LOC107817685, LOC107820065, LOC107821772, LOC107823416, LOC107823415, LOC107824899, LOC107826481, LOC107827277, LOC107828134
Mixed, incl. Blue light signaling pathway, and Pollen wall assembly: LOC107759747, LOC107760470, LOC107761459, LOC107764288, LOC107767331, LOC107769362, LOC107771224, LOC107772531, LOC107775369, LOC107786701, LOC107786879, LOC107794712, LOC107795656, LOC107796704, LOC107798575, LOC107801776, LOC107803489, LOC107806553, LOC107807697, LOC107809888, LOC107810349, LOC107813141, LOC107821772, LOC107824899, LOC107828134
Mixed, incl. Blue light signaling pathway, and Pollen wall assembly: LOC107764288, LOC107767331, LOC107769362, LOC107771224, LOC107772531, LOC107775369, LOC107786701, LOC107786879, LOC107795656, LOC107796704, LOC107798575, LOC107801776, LOC107803489, LOC107806553, LOC107807697, LOC107810349, LOC107813141, LOC107821772, LOC107824899
Mixed, incl. Blue light signaling pathway, and Pollen wall assembly: LOC107764288, LOC107767331, LOC107769362, LOC107771224, LOC107775369, LOC107786701, LOC107786879, LOC107796704, LOC107798575, LOC107801776, LOC107806553, LOC107810349, LOC107813141
Response regulator B-type, plant, and SCP / Tpx-1 / Ag5 / PR-1 / Sc7 family of extracellular domains.: LOC107768379, LOC107768384, LOC107776251, LOC107792236, LOC107805246, LOC107806685, LOC107807556, LOC107807833, LOC107808770
Mixed, incl. Blue light signaling pathway: LOC107764288, LOC107798575, LOC107801776, LOC107806553, LOC107810349, LOC107813141
Pollen wall assembly, and Blue light signaling pathway: LOC107767331, LOC107775369, LOC107786701, LOC107786879, LOC107796704
Mixed, incl. Weak chloroplast movement under blue light, and Early nodulin-like protein domain: LOC107759747, LOC107760470, LOC107761459, LOC107794712, LOC107809888, LOC107828134
Mixed, incl. Cyclin-dependent kinase 11/PITSLRE, catalytic domain, and SAP30-binding protein: NtCDKG2, LOC107759036, LOC107765747, LOC107766887, LOC107768093, LOC107770829, LOC107785812, LOC107795919, LOC107796258, LOC107799995, LOC107802743, LOC107803236, LOC107804423, LOC107808388, LOC107810212, LOC107814563, LOC107817252, LOC107817685, LOC107820065, LOC107823416, LOC107823415, LOC107826481, LOC107827277
SAP30-binding protein, and Cyclin-dependent kinase 11/PITSLRE, catalytic domain: LOC107765747, LOC107766887, LOC107768093, LOC107785812, LOC107795919, LOC107796258, LOC107803236, LOC107804423, LOC107808388, LOC107820065, LOC107826481
SAP30-binding protein, and Cyclin-dependent kinase 11/PITSLRE, catalytic domain: LOC107768093, LOC107796258, LOC107804423, LOC107808388, LOC107826481
Nuclear protein DGCR14/ESS-2, and Rtf2 RING-finger: LOC107799995, LOC107810212, LOC107817685, LOC107823415, LOC107827277
